map04900 - Culicoides brevitarsis
KEGG pathway cbri04900
Organism: Culicoides brevitarsis (Eukaryotes > Animals > Insects > Diptera)
Genes are placed on KEGG's reference pathway by orthology. The organism may not use every step.

## Genes
134829891: 3beta-hydroxy-Delta5-steroid dehydrogenase / steroid Delta-isomerase [K00070; EC 1.1.1.145, 5.3.3.1]
134827488: sepiapterin reductase-like [K00072; EC 1.1.1.153]
134835873: sepiapterin reductase-like [K00072; EC 1.1.1.153]
Dhpr (134832315): dihydropteridine reductase [K00357; EC 1.5.1.34]
ple (134832899): tyrosine 3-monooxygenase [K00501; EC 1.14.16.2]
Pi3K92E (134837026): phosphatidylinositol 4,5-bisphosphate 3-kinase catalytic subunit beta isoform [K00922; EC 2.7.1.153]
134827326: lipase 3-like [K01052; EC 3.1.1.13]
134828697: lipase 3-like [K01052; EC 3.1.1.13]
134828698: lipase 3-like [K01052; EC 3.1.1.13]
134828699: lipase 1-like [K01052; EC 3.1.1.13]
134828702: lipase 3-like [K01052; EC 3.1.1.13]
134828703: lipase 1-like [K01052; EC 3.1.1.13]
134828704: lipase 3-like [K01052; EC 3.1.1.13]
134832620: lipase 3-like [K01052; EC 3.1.1.13]
134833375: lipase 3-like [K01052; EC 3.1.1.13]
134833857: lipase lipl-1-like [K01052; EC 3.1.1.13]
134834708: lipase 3-like [K01052; EC 3.1.1.13]
134835003: lipase 3-like [K01052; EC 3.1.1.13]
Pu (134831431): GTP cyclohydrolase 1 [K01495; EC 3.5.4.16]
134832110: aromatic-L-amino-acid decarboxylase [K01593; EC 4.1.1.28, 4.1.1.105]
purple (134830940): 6-pyruvoyl tetrahydrobiopterin synthase [K01737; EC 4.2.3.12, 4.1.2.50]
Pi3K21B (134827614): phosphatidylinositol 3-kinase regulatory subunit alpha [K02649]
134828104: glycogen synthase kinase-3 beta-like isoform X1 [K03083; EC 2.7.11.26]
134827820: heat shock 70 kDa protein 6-like [K03283]
134827821: heat shock 70 kDa protein II-like [K03283]
134830657: heat shock protein 70 B2 [K03283]
134830700: heat shock protein 70 B2-like [K03283]
134831942: heat shock 70 kDa protein cognate 4-like [K03283]
134832337: uncharacterized protein LOC134832337 [K03283]
134832338: heat shock 70 kDa protein 1A-like [K03283]
134832818: heat shock protein 70 B2-like [K03283]
134833728: heat shock 70 kDa protein cognate 4-like isoform X1 [K03283]
134833907: heat shock 70 kDa protein cognate 2-like [K03283]
134834153: major heat shock 70 kDa protein Ab-like [K03283]
134837590: heat shock 70 kDa protein cognate 4 [K03283]
134838332: heat shock 70 kDa protein 1A-like [K03283]
134838333: heat shock 70 kDa protein cognate 4-like [K03283]
134838334: heat shock 70 kDa protein II-like [K03283]
134838335: heat shock cognate 71 kDa protein-like [K03283]
Hsp83 (134831395): LOW QUALITY PROTEIN: heat shock protein 83 [K04079]
Dop2R (134838301): dopamine D2-like receptor [K04145]
134833519: tachykinin-like peptides receptor 86C [K04224]
134833530: tachykinin-like peptides receptor 99D [K04224]
Lgr1 (134837030): lutropin-choriogonadotropic hormone receptor [K04249]
Dsor1 (134838083): dual specificity mitogen-activated protein kinase kinase dSOR1 [K04368; EC 2.7.12.2]
rl (134832757): mitogen-activated protein kinase ERK-A [K04371; EC 2.7.11.24]
134832250: activating transcription factor of chaperone-like [K04374]
134834344: activating transcription factor of chaperone-like [K04374]
hop (134829601): tyrosine-protein kinase hopscotch isoform X1 [K04447; EC 2.7.10.2]
Jra (134829998): transcription factor Jra [K04448]
134829472: RAC serine/threonine-protein kinase-like [K04456; EC 2.7.11.1]
134830839: RAC serine/threonine-protein kinase-like [K04456; EC 2.7.11.1]
134833255: RAC serine/threonine-protein kinase-like [K04456; EC 2.7.11.1]
nej (134835748): CREB-binding protein isoform X1 [K04498; EC 2.3.1.48]
Med (134827993): mothers against decapentaplegic homolog 4 isoform X1 [K04501]
Galphao (134832385): G protein alpha o subunit isoform X1 [K04534]
Gbeta13F (134833124): guanine nucleotide-binding protein subunit beta-1 [K04536]
Gbeta5 (134827779): guanine nucleotide-binding protein subunit beta-5 [K04539]
134828399: diuretic hormone receptor-like [K04578]
Galphai (134829225): G protein alpha i subunit [K04630]
Galphas (134827644): guanine nucleotide-binding protein G(s) subunit alpha [K04632]
134832821: guanine nucleotide-binding protein G(q) subunit alpha isoform X1 [K04634]
sax (134835980): activin receptor type-1 isoform X1 [K04675; EC 2.7.11.30]
Ca-alpha1D (134829459): muscle calcium channel subunit alpha-1 [K04851]
Ca-alpha1T (134837470): voltage-dependent T-type calcium channel subunit alpha-1G [K04854]
slo (134834932): calcium-activated potassium channel slowpoke isoform X1 [K04936]
trp (134835177): transient receptor potential protein [K04967]
Trpgamma (134837938): transient receptor potential-gamma protein [K04967]
134834645: gamma-aminobutyric acid receptor alpha-like [K05175]
Rdl (134832715): gamma-aminobutyric acid receptor subunit beta isoform X1 [K05181]
Lcch3 (134835371): gamma-aminobutyric acid receptor subunit beta-like [K05181]
134829233: glutamate receptor 1-like [K05199]
Nmdar1 (134827607): glutamate [NMDA] receptor subunit 1 isoform X1 [K05208]
Nmdar2 (134834697): glutamate receptor ionotropic, NMDA 2B [K05210]
134829020: uncharacterized protein LOC134829020 [K05213]
Plc21C (134832905): 1-phosphatidylinositol 4,5-bisphosphate phosphodiesterase classes I and II isoform X1 [K05858; EC 3.1.4.11]
norpA (134833227): 1-phosphatidylinositol 4,5-bisphosphate phosphodiesterase isoform X1 [K05858; EC 3.1.4.11]
CrebB (134833804): cyclic AMP response element-binding protein [K05870]
HDAC1 (134829854): histone deacetylase HDAC1 [K06067; EC 3.5.1.98]
Hsl (134829256): hormone-sensitive lipase [K07188; EC 3.1.1.79]
SREBP (134827769): sterol regulatory element-binding protein 2 isoform X1 [K07197]
Tor (134832044): serine/threonine-protein kinase mTor [K07203; EC 2.7.11.1]
134827283: tubulin beta chain-like [K07375]
134827771: tubulin beta-1 chain [K07375]
134828455: tubulin beta-3 chain [K07375]
134833650: tubulin beta chain-like [K07375]
rut (134833526): Ca(2+)/calmodulin-responsive adenylate cyclase isoform X1 [K08041; EC 4.6.1.1]
Adcy2 (134827754): adenylate cyclase type 2 isoform X1 [K08042; EC 4.6.1.1]
Ac3 (134828718): adenylate cyclase type 3 [K08043; EC 4.6.1.1]
Adcy8 (134836737): adenylyl cyclase 78C [K08048; EC 4.6.1.1]
Ac13E (134833292): adenylate cyclase type 9 isoform X1 [K08049; EC 4.6.1.1]
kar (134831407): monocarboxylate transporter 10 isoform X1 [K08187]
134829878: protein ultraspiracle homolog [K08524]
Hr38 (134830170): probable nuclear hormone receptor HR38 [K08558]
CrebA (134838371): cyclic AMP response element-binding protein [K09048]
134837509: GATA-binding factor [K09183]
sr (134827886): early growth response protein 1 [K09203]
scro (134833715): homeobox protein Nkx-2.1 [K09342]
Lim3 (134831234): LIM/homeobox protein Lhx3 [K09374]
134830866: forkhead box protein L2-like isoform X1 [K09405]
134835434: G1/S-specific cyclin-D1-like [K10151]
134838328: G1/S-specific cyclin-D2-like [K10151]
Stat92E (134834887): signal transducer and activator of transcription 5A isoform X1 [K11224]
134829315: estradiol 17-beta-dehydrogenase 8-like [K13370; EC 1.1.1.62, 1.1.1.239]
134833399: estradiol 17-beta-dehydrogenase 8-like [K13370; EC 1.1.1.62, 1.1.1.239]
Duox (134829263): dual oxidase [K13411; EC 1.6.3.1, 1.11.1.-]
put (134829480): activin receptor type-2A [K13596; EC 2.7.11.30]
134831096: lysosome membrane protein 2-like [K13885]
134831572: protein peste-like [K13885]
134832472: protein croquemort-like [K13885]
134832727: protein croquemort-like [K13885]
134833734: sensory neuron membrane protein 1-like [K13885]
134834970: sensory neuron membrane protein 1-like [K13885]
134835282: sensory neuron membrane protein 1-like [K13885]
134837198: sensory neuron membrane protein 1-like [K13885]
134837204: sensory neuron membrane protein 1-like [K13885]
134837205: sensory neuron membrane protein 1-like [K13885]
134837206: sensory neuron membrane protein 1-like [K13885]
MED14 (134830432): mediator of RNA polymerase II transcription subunit 14 [K15156]
chico (134830169): insulin receptor substrate 1 [K16172]
134828916: leucine-rich repeat-containing G-protein coupled receptor 4-like [K17256]
134832318: leucine-rich repeat-containing G-protein coupled receptor 5-like [K17256]
134827795: uncharacterized protein LOC134827795 isoform X1 [K17894]
Actbeta (134835548): inhibin beta chain [K22687]
Smox (134829292): mothers against decapentaplegic homolog 3 isoform X1 [K23605]
